Rcc1
Organism: Rattus norvegicus (translated from human by orthology)
Evidence: text mining, prediction, high-throughput screens or automatic expansion of pathway diagrams; not curated as such by hand
Identifier: A0A8I6AEW5

Text-mined or predicted regulation:
- Signalling regulators without a cited paper, each acts on Rcc1: Mtor [REACH]
- E2f4 regulates transcription of Rcc1 [ARACNe-GTEx, ENCODE-proximal, PAZAR, DoRothEA confidence D; PMID 21247883]
- Transcription factors without a cited paper, each regulates transcription of Rcc1: A0A0A0MY02, Tfdp1 [ARACNe-GTEx, ReMap, DoRothEA confidence C]; A0A0G2K7Q3, A0A8I5ZJF5, A6HRJ3, A6JMJ5, A6JX14, A6KIC0, Arid2, Atf2, Cebpz, Creb1, Crem, Ets1, Etv4, Foxk2, Hbp1, Irf2, Maf, Mef2a, Mxi1, Mynn, Neurod1, Nfe2l2, Nr4a1, Nrif1, Pax6, Rara, Six5, Smad5, Sox6, Sp4, Tgif2, Thap1, Zc3h8, Zeb2, Zfx, Znf24 [ReMap, DoRothEA confidence D]; A0A8I5ZMQ8 [ENCODE-proximal, HOCOMOCO, PAZAR, DoRothEA confidence C]; A6J8V5, A6JNT8, Bclaf1, Gata2, Rad21, Sin3a, Taf7, Tal1 [ENCODE-proximal]; Bcl11a, Fosl1, Jund, Nrf1 [ENCODE-proximal, ReMap, DoRothEA confidence D]; Cebpd [HOCOMOCO, JASPAR, ReMap, DoRothEA confidence C]; Foxa1, Foxp1, Hnf4a, Mitf, Tfap2c [PAZAR, DoRothEA confidence D]